Pathway: One carbon pool by folate - Halothermothrix orenii
KEGG pathway hor00670
Organism: Halothermothrix orenii (Prokaryotes > Bacteria > Clostridia > Halothermothrix)
The steps and any description are KEGG's general ones. This genome's genes are matched to them by orthology.
Class: Metabolism > Metabolism of cofactors and vitamins

## C1-unit interconversion, prokaryotes (module M00140, complete in this genome)
(1) Tetrahydrofolate <=> 5,10-Methylenetetrahydrofolate. 5,10-Methylenetetrahydrofolate + Glycine + H2O <=> Tetrahydrofolate + L-Serine (R00945, EC 2.1.2.1). Catalysed by glycine hydroxymethyltransferase: Hore_16130.
(2) 5,10-Methylenetetrahydrofolate <=> 5,10-Methenyltetrahydrofolate. 5,10-Methylenetetrahydrofolate + NADP+ <=> 5,10-Methenyltetrahydrofolate + NADPH (R01220, EC 1.5.1.5). Catalysed by methylenetetrahydrofolate dehydrogenase (NADP+) / methenyltetrahydrofolate cyclohydrolase: Hore_06480.
(3) 5,10-Methenyltetrahydrofolate <=> 10-Formyltetrahydrofolate. 5,10-Methenyltetrahydrofolate + H2O <=> 10-Formyltetrahydrofolate + H+ (R01655, EC 3.5.4.9). Catalysed by methylenetetrahydrofolate dehydrogenase (NADP+) / methenyltetrahydrofolate cyclohydrolase: Hore_06480.
(4) 10-Formyltetrahydrofolate <=> Tetrahydrofolate. Tetrahydrofolate + Formate + ATP <=> ADP + Orthophosphate + 10-Formyltetrahydrofolate (R00943, EC 6.3.4.3). Catalysed by formate--tetrahydrofolate ligase: Hore_00600.

## Further reactions
5-Methyltetrahydrofolate <=> Tetrahydrofolate. 5-Methyltetrahydrofolate + L-Homocysteine <=> Tetrahydrofolate + L-Methionine (R00946, EC 2.1.1.13). Catalysed by 5-methyltetrahydrofolate--homocysteine methyltransferase: Hore_15360, Hore_19590.
Tetrahydrofolate <=> 5,10-Methylenetetrahydrofolate. [Protein]-S8-aminomethyldihydrolipoyllysine + Tetrahydrofolate <=> Dihydrolipoylprotein + 5,10-Methylenetetrahydrofolate + Ammonia (R04125, EC 2.1.2.10). Catalysed by glycine cleavage system T protein (aminomethyltransferase): Hore_23440.
5,10-Methylenetetrahydrofolate <=> Tetrahydrofolate. 5,10-Methylenetetrahydrofolate + dUMP + NADPH + H+ <=> Tetrahydrofolate + dTMP + NADP+ (R06613, EC 2.1.1.148). Catalysed by thymidylate synthase (FAD): Hore_00980.
5,10-Methylenetetrahydrofolate => 5-Methyltetrahydrofolate. 5-Methyltetrahydrofolate + NAD+ <=> 5,10-Methylenetetrahydrofolate + NADH + H+ (R07168, EC 1.5.1.54). Catalysed by methylenetetrahydrofolate reductase (NADH): Hore_19580.
5,10-Methenyltetrahydrofolate => Folinic acid. Folinic acid <=> 5,10-Methenyltetrahydrofolate + H2O (R02300, EC 2.1.2.10). Catalysed by glycine cleavage system T protein (aminomethyltransferase): Hore_23440.
Folinic acid => 5,10-Methenyltetrahydrofolate. ATP + Folinic acid + H+ <=> ADP + Orthophosphate + 5,10-Methenyltetrahydrofolate (R02301, EC 6.3.3.2). Catalysed by 5-formyltetrahydrofolate cyclo-ligase: Hore_12040.
5,10-Methenyltetrahydrofolate => Tetrahydrofolate. 5'-Phosphoribosylglycinamide + 5,10-Methenyltetrahydrofolate + H2O <=> 5'-Phosphoribosyl-N-formylglycinamide + Tetrahydrofolate (R04326, EC 2.1.2.2). Catalysed by phosphoribosylglycinamide formyltransferase 1: Hore_22100.
10-Formyltetrahydrofolate => Tetrahydrofolate. L-Methionyl-tRNA + 10-Formyltetrahydrofolate <=> Tetrahydrofolate + N-Formylmethionyl-tRNA (R03940, EC 2.1.2.9). Catalysed by methionyl-tRNA formyltransferase: Hore_09900.
10-Formyltetrahydrofolate <=> Tetrahydrofolate. 10-Formyltetrahydrofolate + 5'-Phosphoribosylglycinamide <=> Tetrahydrofolate + 5'-Phosphoribosyl-N-formylglycinamide (R04325, EC 2.1.2.2). Catalysed by phosphoribosylglycinamide formyltransferase 1: Hore_22100.
10-Formyltetrahydrofolate <=> Tetrahydrofolate. 10-Formyltetrahydrofolate + 1-(5'-Phosphoribosyl)-5-amino-4-imidazolecarboxamide <=> Tetrahydrofolate + 1-(5'-Phosphoribosyl)-5-formamido-4-imidazolecarboxamide (R04560, EC 2.1.2.3). Catalysed by phosphoribosylaminoimidazolecarboxamide formyltransferase / IMP cyclohydrolase: Hore_22090.

## Modules complete in this genome
C1-unit interconversion, prokaryotes (M00140)
Glycine cleavage system (M00621)
